Pathway: Breast cancer - Myotis yumanensis (Yuma myotis)
KEGG pathway myum05224
Organism: Myotis yumanensis (Yuma myotis) (Eukaryotes > Animals > Mammals > Chiroptera)
Genes are placed on KEGG's reference pathway by orthology. The organism may not use every step.
Class: Human Diseases > Cancer: specific types

## Interactions and regulation (reference wiring, genes placed by orthology)
  Estradiol-17beta binds the complex of NCOA1/NCOA3 + FOS/JUN/SP1 + ESR1/ESR2.
  ESR1/ESR2 induces expression of CCND1 and MYC.
  Estradiol-17beta binds ESR1/ESR2.
  Progesterone binds PGR.
  Estradiol-17beta binds the complex of NCOA1/NCOA3 + ESR1/ESR2.
  Progesterone binds the complex of PGR + NCOA1/NCOA3.
  FGF1 group (FGF1, FGF2, FGF20, FGF6, FGF9, FGF5, FGF10, FGF17, FGF22, FGF18, FGF7, FGF4, FGF3, FGF8, FGF19, FGF21, FGF23) activates FGFR1.
  FGFR1 activates SHC1 group (SHC1, SHC2, SHC3, SHC4) and PIK3CD group (PIK3CD, PIK3CA, PIK3CB, PIK3R3, PIK3R1, PIK3R2).
  SHC1 group activates GRB2.
  GRB2 activates SOS2/SOS1.
  SOS2/SOS1 activates HRAS/KRAS/NRAS.
  HRAS/KRAS/NRAS activates BRAF/RAF1.
  BRAF/RAF1 activates MAP2K1/MAP2K2 by phosphorylation.
  MAP2K1/MAP2K2 activates MAPK1/MAPK3 by phosphorylation.
  PIK3CD group activates Phosphatidylinositol-3,4,5-trisphosphate.
  Phosphatidylinositol-3,4,5-trisphosphate activates AKT2/AKT3/AKT1.
  AKT2/AKT3/AKT1 indirectly activates MTOR.
  MTOR activates RPS6KB1/RPS6KB2.
  ERBB2 activates SHC1 group and PIK3CD group.
  PTEN inhibits Phosphatidylinositol-3,4,5-trisphosphate by dephosphorylation.
  PGR induces expression of WNT1/WNT4 and TNFSF11.
  IGF1 activates IGF1R.
  IGF1R activates SHC1 group and PIK3CD group.
  EGF activates EGFR.
  EGFR activates SHC1 group and PIK3CD group.
  TP53 has lost its interaction with CDKN1A, GADD45G/GADD45A/GADD45B, BAX, BAK1, DDB2 and POLK.
  The complex of CDK4/CDK6 + CCND1 phosphorylates RB1.
  RB1 dissociates from E2F1/E2F2/E2F3.
  JAG1/JAG2 activates NOTCH1 group (NOTCH1, NOTCH2, NOTCH3, NOTCH4).
  NOTCH1 group induces expression of ERBB2, HES1/HES5 and HEY1/HEYL/HEY2.
  HES1/HES5 induces expression of CCND1, CDKN1A, MYC, NFKB2 and ERBB2.
  HEY1/HEYL/HEY2 induces expression of CCND1, CDKN1A, MYC, NFKB2 and ERBB2.
  KIT activates SHC1 group and PIK3CD group.
  DLL3/DLL4/DLL1 activates NOTCH1 group.
  WNT2B group (WNT2B, WNT2, WNT3, WNT3A, WNT4, WNT5A, WNT5B, WNT6, WNT7A, WNT7B, WNT8A, WNT8B, WNT9B, WNT9A, WNT10B, WNT10A, WNT11, WNT16, WNT1) activates the complex of LRP6/LRP5 + FZD7 group (FZD7, FZD1, FZD2, FZD3, FZD4, FZD5, FZD8, FZD6, FZD10, FZD9).
  FZD7 group activates DVL2/DVL1/DVL3.
  DVL2/DVL1/DVL3 inhibits GSK3B.
  GSK3B inhibits CTNNB1 by phosphorylation.
  GSK3B binds AXIN1/AXIN2.
  AXIN1/AXIN2 binds APC/APC2.
  CTNNB1 binds CSNK1A1.
  CTNNB1 activates TCF7/TCF7L2/LEF1.
  TCF7/TCF7L2/LEF1 induces expression of MYC and CCND1.
  FRAT2 binds DVL2/DVL1/DVL3.

## Genes
  WNT2B (138996283): (RefSeq) protein Wnt-2b isoform X1 [K00182]
  WNT2 (139016130): (RefSeq) protein Wnt-2 [K00182]
  WNT3 (138993701): (RefSeq) proto-oncogene Wnt-3 [K00312]
  WNT3A (139011263): (RefSeq) protein Wnt-3a [K00312]
  WNT4 (139002969): (RefSeq) protein Wnt-4 isoform X1 [K00408]
  WNT5A (138992222): (RefSeq) protein Wnt-5a isoform X1 [K00444]
  WNT5B (139005244): (RefSeq) protein Wnt-5b [K00444]
  WNT6 (139015021): (RefSeq) protein Wnt-6 [K00445]
  WNT7A (139002517): (RefSeq) protein Wnt-7a [K00572]
  WNT7B (139007659): (RefSeq) protein Wnt-7b isoform X1 [K00572]
  WNT8A (139011657): (RefSeq) protein Wnt-8a [K00714]
  WNT8B (139021812): (RefSeq) protein Wnt-8b [K00714]
  PIK3CD (139002846): (RefSeq) phosphatidylinositol 4,5-bisphosphate 3-kinase catalytic subunit delta isoform isoform X1 [K00922; EC 2.7.1.153]
  PIK3CA (139004081): (RefSeq) phosphatidylinositol 4,5-bisphosphate 3-kinase catalytic subunit alpha isoform [K00922; EC 2.7.1.153]
  PIK3CB (139022390): (RefSeq) phosphatidylinositol 4,5-bisphosphate 3-kinase catalytic subunit beta isoform isoform X1 [K00922; EC 2.7.1.153]
  WNT9B (138995009): (RefSeq) protein Wnt-9b [K01064]
  WNT9A (139011262): (RefSeq) protein Wnt-9a [K01064]
  PTEN (139021913): phosphatidylinositol-3,4,5-trisphosphate 3-phosphatase and dual-specificity protein phosphatase PTEN [K01110; EC 3.1.3.16, 3.1.3.48, 3.1.3.67]
  WNT10B (139005557): (RefSeq) protein Wnt-10b [K01357]
  WNT10A (139015551): (RefSeq) protein Wnt-10a [K01357]
  WNT11 (139018213): (RefSeq) protein Wnt-11 [K01384]
  WNT16 (139016796): (RefSeq) protein Wnt-16 [K01558]
  APC (139008809): adenomatosis polyposis coli protein [K02085]
  APC2 (139010779): adenomatosis polyposis coli protein [K02085]
  CDK4 (139006971): cyclin-dependent kinase 4 [K02089; EC 2.7.11.22]
  CDK6 (139016347): cyclin-dependent kinase 6 [K02091; EC 2.7.11.22]
  CTNNB1 (138992675): catenin beta 1 [K02105]
  AXIN1 (139009240): axin 1 [K02157]
  BAX (138999802): apoptosis regulator BAX [K02159]
  FZD2 (138995157): frizzled 2 [K02235]
  FZD3 (139010714): frizzled 3 [K02329]
  DVL2 (138994894): segment polarity protein dishevelled [K02353]
  DVL1 (139002755): segment polarity protein dishevelled [K02353]
  DVL3 (139004052): segment polarity protein dishevelled [K02353]
  FZD4 (139017416): frizzled 4 [K02354]
  FZD5 (139014967): frizzled 5/8 [K02375]
  FZD8 (139020098): frizzled 5/8 [K02375]
  FZD6 (138992880): frizzled 6 [K02376]
  FZD7 (139014927): frizzled 1/7 [K02432]
  FZD1 (139016333): frizzled 1/7 [K02432]
  NOTCH1 (139020617): Notch 1 [K02599]
  TCF7 (139010487): transcription factor 7 [K02620]
  PIK3R3 (139003233): (RefSeq) phosphatidylinositol 3-kinase regulatory subunit gamma [K02649]
  PIK3R1 (139008634): (RefSeq) phosphatidylinositol 3-kinase regulatory subunit alpha isoform X1 [K02649]
  PIK3R2 (139011132): (RefSeq) phosphatidylinositol 3-kinase regulatory subunit beta [K02649]
  HRAS (139018599): (RefSeq) GTPase HRas isoform X1 [K02833]
  FZD10 (138997762): frizzled 9/10 [K02842]
  FZD9 (139008217): frizzled 9/10 [K02842]
  LRP6 (139007332): (RefSeq) low-density lipoprotein receptor-related protein 6 isoform X1 [K03068]
  LRP5 (139018833): (RefSeq) low-density lipoprotein receptor-related protein 5 isoform X1 [K03068]
  GSK3B (139003875): glycogen synthase kinase 3 beta [K03083; EC 2.7.11.26]
  FRAT2 (139021476): frequently rearranged in advanced T-cell lymphomas 2 [K03096]
  SOS2 (139013792): son of sevenless [K03099]
  SOS1 (139019838): son of sevenless [K03099]
  WNT1 (139005556): (RefSeq) proto-oncogene Wnt-1 [K03209]
  POLK (139008682): DNA polymerase kappa [K03511; EC 2.7.7.7]
  EGF (138992192): epidermal growth factor [K04357]
  FGF20 (139004855): (RefSeq) fibroblast growth factor 20 [K04358]
  FGF6 (139005280): (RefSeq) fibroblast growth factor 6 [K04358]
  FGF9 (139006727): (RefSeq) fibroblast growth factor 9 [K04358]
  FGF5 (139006756): (RefSeq) fibroblast growth factor 5 [K04358]
  FGF10 (139008541): (RefSeq) fibroblast growth factor 10 [K04358]
  FGF17 (139009958): (RefSeq) fibroblast growth factor 17 isoform X1 [K04358]
  FGF22 (139010749): (RefSeq) fibroblast growth factor 22 isoform X1 [K04358]
  FGF18 (139011582): (RefSeq) fibroblast growth factor 18 [K04358]
  FGF7 (139015514): (RefSeq) fibroblast growth factor 7 [K04358]
  FGF4 (139017850): (RefSeq) fibroblast growth factor 4 [K04358]
  FGF3 (139017852): (RefSeq) fibroblast growth factor 3 [K04358]
  FGF8 (139021458): (RefSeq) fibroblast growth factor 8 [K04358]
  EGFR (139016584): epidermal growth factor receptor [K04361; EC 2.7.10.1]
  FGFR1 (139006002): (RefSeq) fibroblast growth factor receptor 1 isoform X1 [K04362; EC 2.7.10.1]
  GRB2 (138994590): (RefSeq) growth factor receptor-bound protein 2 isoform X1 [K04364]
  BRAF (139016258): B-Raf proto-oncogene serine/threonine-protein kinase [K04365; EC 2.7.11.1]
  RAF1 (139022440): RAF proto-oncogene serine/threonine-protein kinase [K04366; EC 2.7.11.1]
  MAP2K1 (139013923): mitogen-activated protein kinase kinase 1 [K04368; EC 2.7.12.2]
  MAP2K2 (139010841): mitogen-activated protein kinase kinase 2 [K04369; EC 2.7.12.2]
  MAPK1 (138997965): mitogen-activated protein kinase 1/3 [K04371; EC 2.7.11.24]
  MAPK3 (139009286): mitogen-activated protein kinase 1/3 [K04371; EC 2.7.11.24]
  MYC (138993188): Myc proto-oncogene protein [K04377]
  FOS (139011136): (RefSeq) LOW QUALITY PROTEIN: protein c-Fos [K04379]
  AXIN2 (138994078): axin 2 [K04385]
  GADD45G (138998795): growth arrest and DNA-damage-inducible protein [K04402]
  GADD45A (139003456): growth arrest and DNA-damage-inducible protein [K04402]
  GADD45B (139009762): growth arrest and DNA-damage-inducible protein [K04402]
  JUN (139003413): transcription factor AP-1 [K04448]
  TP53 (138994016): tumor protein p53 [K04451]
  AKT2 (138997067): RAC serine/threonine-protein kinase [K04456; EC 2.7.11.1]
  AKT3 (138999269): RAC serine/threonine-protein kinase [K04456; EC 2.7.11.1]
  AKT1 (139008629): RAC serine/threonine-protein kinase [K04456; EC 2.7.11.1]
  NFKB2 (139021782): nuclear factor of kappa light polypeptide gene enhancer in B-cells 2 [K04469]
  TCF7L2 (139021727): transcription factor 7-like 2 [K04491]
  LEF1 (139022398): lymphoid enhancer-binding factor 1 [K04492]
  CCND1 (139018840): G1/S-specific cyclin-D1 [K04503]
  SP1 (139007087): transcription factor Sp1 [K04684]
  RPS6KB1 (138994707): ribosomal protein S6 kinase beta [K04688; EC 2.7.11.1]
  RPS6KB2 (139018814): ribosomal protein S6 kinase beta [K04688; EC 2.7.11.1]
  ERBB2 (138994326): receptor tyrosine-protein kinase erbB-2 [K05083; EC 2.7.10.1]
  IGF1R (138998477): insulin-like growth factor 1 receptor [K05087; EC 2.7.10.1]
  KIT (138995804): mast/stem cell growth factor receptor Kit isoform X1 [K05091; EC 2.7.10.1]
  IGF1 (139007459): insulin-like growth factor 1 [K05459]
  TNFSF11 (139005049): tumor necrosis factor ligand superfamily member 11 [K05473]
  DLL3 (138996988): delta [K06051]
  DLL4 (139003316): delta [K06051]
  DLL1 (139012017): delta [K06051]
  JAG1 (139013691): jagged-1 [K06052]
  HES1 (139002209): hairy and enhancer of split 1 [K06054]
  HES5 (139001523): hairy and enhancer of split 5 [K06055]
  SHC1 (138995395): SHC-transforming protein 1 [K06279]
  RB1 (139006626): retinoblastoma-associated protein [K06618]
  E2F3 (139003592): transcription factor E2F3 [K06620]
  CDKN1A (139012562): cyclin-dependent kinase inhibitor 1A [K06625]
  MTOR (139002866): (RefSeq) serine\/threonine-protein kinase mTOR isoform X1 [K07203; EC 2.7.11.1]
  KRAS (139007267): (RefSeq) GTPase KRas isoform X1 [K07827]
  NRAS (138995405): (RefSeq) GTPase NRas [K07828]
  ESR1 (139012080): estrogen receptor alpha [K08550]
  ESR2 (139012533): estrogen receptor beta [K08551]
  PGR (139017461): progesterone receptor [K08556]
  BRCA2 (139006744): breast cancer 2 susceptibility protein [K08775]
  CSNK1A1 (139010335): casein kinase 1, alpha [K08957; EC 2.7.11.1]
  HEY1 (138993106): hairy and enhancer of split related with YRPW motif [K09091]
  HEYL (139003215): hairy and enhancer of split related with YRPW motif [K09091]
  HEY2 (139012149): hairy and enhancer of split related with YRPW motif [K09091]
  NCOA1 (139019729): nuclear receptor coactivator 1 [K09101; EC 2.3.1.48]
  E2F2 (139002986): transcription factor E2F2 [K09389]
  DDB2 (139018926): DNA damage-binding protein 2 [K10140]
  BRCA1 (138994789): breast cancer type 1 susceptibility protein [K10605; EC 2.3.2.27]
  NCOA3 (139014075): nuclear receptor coactivator 3 [K11256; EC 2.3.1.48]
  BAK1 (139013263): Bcl-2 homologous antagonist/killer [K14021]
  SHC2 (139010728): SHC-transforming protein 2 [K17447]
  SHC3 (138998810): SHC-transforming protein 3 [K17448]
  SHC4 (139015564): SHC-transforming protein 4 [K17449]
  E2F1 (139013817): transcription factor E2F1 [K17454]
  FGF1 (139010367): (RefSeq) fibroblast growth factor 1 [K18496]
  FGF2 (139010558): (RefSeq) fibroblast growth factor 2 [K18497]
  NOTCH2 (138995430): Notch 2 [K20994]
  NOTCH3 (139011064): Notch 3 [K20995]
  NOTCH4 (139012665): Notch 4 [K20996]
  JAG2 (139008479): jagged-2 [K21635]
  FGF23 (139006318): (RefSeq) fibroblast growth factor 23 [K22428]
  FGF21 (138999902): (RefSeq) fibroblast growth factor 21 [K22429]
  FGF19 (139017676): (RefSeq) fibroblast growth factor 19 [K22603]
